A KEGG organism pathway
Organism: Corynebacterium endometrii (Prokaryotes > Bacteria > Actinomycetota > Corynebacterium)
Genes are placed on KEGG's reference pathway by orthology. The organism may not use every step.

Reaction sequence 1 (genes listed for only part of it):
1) Chorismate <=> Isochorismate (R01717, EC 5.4.4.2). Catalysed by isochorismate synthase: dhbC (CENDO_05120).
2) Isochorismate => 2-Succinyl-5-enolpyruvyl-6-hydroxy-3-cyclohexene-1-carboxylate. Isochorismate + 2-Oxoglutarate <=> 2-Succinyl-5-enolpyruvyl-6-hydroxy-3-cyclohexene-1-carboxylate + CO2 (R08165, EC 2.2.1.9). Catalysed by 2-succinyl-5-enolpyruvyl-6-hydroxy-3-cyclohexene-1-carboxylate synthase: menD (CENDO_01715).
3) 2-Succinyl-5-enolpyruvyl-6-hydroxy-3-cyclohexene-1-carboxylate => (1R,6R)-6-Hydroxy-2-succinylcyclohexa-2,4-diene-1-carboxylate. Reaction R08166. No gene is listed for this step.
4) (1R,6R)-6-Hydroxy-2-succinylcyclohexa-2,4-diene-1-carboxylate => 2-Succinylbenzoate. 2-Succinylbenzoate + H2O <=> (1R,6R)-6-Hydroxy-2-succinylcyclohexa-2,4-diene-1-carboxylate (R04031, EC 4.2.1.113). Catalysed by o-succinylbenzoate synthase: ykfB (CENDO_01700).
5) 2-Succinylbenzoate => 2-Succinylbenzoyl-CoA. ATP + 2-Succinylbenzoate + CoA <=> AMP + Diphosphate + 2-Succinylbenzoyl-CoA (R04030, EC 6.2.1.26). Catalysed by o-succinylbenzoate---CoA ligase: menE (CENDO_01680).
6) 2-Succinylbenzoyl-CoA <=> 1,4-Dihydroxy-2-naphthoyl-CoA. 2-Succinylbenzoyl-CoA <=> 1,4-Dihydroxy-2-naphthoyl-CoA + H2O (R07263, EC 4.1.3.36). Catalysed by naphthoate synthase: menB (CENDO_01690).
7) 1,4-Dihydroxy-2-naphthoyl-CoA => 1,4-Dihydroxy-2-naphthoate. Reaction R07262. No gene is listed for this step.
8) 1,4-Dihydroxy-2-naphthoate + all-trans-Polyprenyl diphosphate => Demethylmenaquinol. all-trans-Polyprenyl diphosphate + 1,4-Dihydroxy-2-naphthoate <=> Demethylmenaquinol + Diphosphate + CO2 (R10757, EC 2.5.1.74). Catalysed by 1,4-dihydroxy-2-naphthoate polyprenyltransferase: menA (CENDO_01670).
9) Demethylmenaquinol => Menaquinol. Demethylmenaquinol + S-Adenosyl-L-methionine <=> Menaquinol + S-Adenosyl-L-homocysteine (R09736, EC 2.1.1.163). Catalysed by demethylmenaquinone methyltransferase / 2-methoxy-6-polyprenyl-1,4-benzoquinol methylase: ubiE1 (CENDO_01730).

Further reactions:
* 2-Methoxy-6-all-trans-polyprenyl-1,4-benzoquinol => 5-Methoxy-2-methyl-3-(all-trans-polyprenyl)benzene-1,4-diol. S-Adenosyl-L-methionine + 2-Methoxy-6-all-trans-polyprenyl-1,4-benzoquinol <=> S-Adenosyl-L-homocysteine + 5-Methoxy-2-methyl-3-(all-trans-polyprenyl)benzene-1,4-diol (R09737, EC 2.1.1.201). Catalysed by demethylmenaquinone methyltransferase / 2-methoxy-6-polyprenyl-1,4-benzoquinol methylase: ubiE1.
* 2-Polyprenyl-6-methoxy-1,4-benzoquinone + S-Adenosyl-L-methionine <=> 2-Polyprenyl-3-methyl-6-methoxy-1,4-benzoquinone + S-Adenosyl-L-homocysteine (R08774). Catalysed by demethylmenaquinone methyltransferase / 2-methoxy-6-polyprenyl-1,4-benzoquinol methylase: ubiE1.

Name of this pathway: Ubiquinone and other terpenoid-quinone biosynthesis - Corynebacterium endometrii
KEGG pathway cee00130
Class: Metabolism > Metabolism of cofactors and vitamins

Ubiquinone (UQ), also called coenzyme Q, and plastoquinone (PQ) are electron carriers in oxidative phosphorylation and photosynthesis, respectively. The quinoid nucleus of ubiquinone is derived from the shikimate pathway; 4-hydroxybenzoate is directly formed from chorismate in bacteria, while it can be formed from either chorismate or tyrosine in yeast. The following biosynthesis of terpenoid moiety involves reactions of prenylation, decarboxylation, and three hydroxylations alternating with three methylations. The order of these reactions are somewhat different between bacteria and yeast. Phylloquinone (vitamin K1), menaquinone (vitamin K2), and tocopherol (vitamin E) are fat-soluble vitamins. Phylloquinone is a compound present in all photosynthetic plants serving as a cofactor for photosystem I-mediated electron transport. Menaquinone is an obligatory component of the electron-transfer pathway in bacteria.
